# Protein translocation > chloroplast > outer envelope TOC translocation system > receptor GTPase (Toc33/Toc34)

Organism: Marchantia polymorpha
Source: MapMan bin assignment (PLAZA 5.0)

Genes assigned to this bin (1):
- Mapoly0056s0020

Identifier: 23.1.2.3
Parent bin: Protein translocation > chloroplast > outer envelope TOC translocation system
